Glycolysis / Gluconeogenesis - Pseudomonas abietaniphila
KEGG pathway pabn00010
Organism: Pseudomonas abietaniphila (Prokaryotes > Bacteria > other Gammaproteobacteria > Pseudomonas)
Genes are placed on KEGG's reference pathway by orthology. The organism may not use every step.
Only part of this genome's gene assignments is listed here.
Class: Metabolism > Carbohydrate metabolism

Glycolysis is the process of converting glucose into pyruvate and generating small amounts of ATP (energy) and NADH (reducing power). It is a central pathway that produces important precursor metabolites: six-carbon compounds of glucose-6P and fructose-6P and three-carbon compounds of glycerone-P, glyceraldehyde-3P, glycerate-3P, phosphoenolpyruvate, and pyruvate. Acetyl-CoA, another important precursor metabolite, is produced by oxidative decarboxylation of pyruvate. When the enzyme genes of this pathway are examined in completely sequenced genomes, the reaction steps of three-carbon compounds from glycerone-P to pyruvate form a conserved core module, which is found in almost all organisms and which sometimes contains operon structures in bacterial genomes. Gluconeogenesis is a synthesis pathway of glucose from noncarbohydrate precursors. It is essentially a reversal of glycolysis with minor variations of alternative paths.

## Pyruvate oxidation, pyruvate => acetyl-CoA (module M00307, complete in this genome)
1) Pyruvate + Thiamin diphosphate => 2-(alpha-Hydroxyethyl)thiamine diphosphate. Pyruvate + Thiamin diphosphate <=> 2-(alpha-Hydroxyethyl)thiamine diphosphate + CO2 (R00014, EC 1.2.4.1). Catalysed by pyruvate dehydrogenase E1 component: aceE (ABDX87_16260).
2) 2-(alpha-Hydroxyethyl)thiamine diphosphate + Enzyme N6-(lipoyl)lysine <=> [Dihydrolipoyllysine-residue acetyltransferase] S-acetyldihydrolipoyllysine + Thiamin diphosphate (R03270, EC 1.2.4.1). Catalysed by pyruvate dehydrogenase E1 component: aceE.
3) [Dihydrolipoyllysine-residue acetyltransferase] S-acetyldihydrolipoyllysine <=> Acetyl-CoA + Enzyme N6-(dihydrolipoyl)lysine. Acetyl-CoA + Enzyme N6-(dihydrolipoyl)lysine <=> CoA + [Dihydrolipoyllysine-residue acetyltransferase] S-acetyldihydrolipoyllysine (R02569, EC 2.3.1.12). Catalysed by pyruvate dehydrogenase E2 component (dihydrolipoyllysine-residue acetyltransferase): aceF (ABDX87_16255).
Alternative to steps 1-3: Pyruvate => Acetyl-CoA. Pyruvate + CoA + NAD+ <=> Acetyl-CoA + CO2 + NADH + H+ (R00209, EC 1.2.1.104). Catalysed by pyruvate dehydrogenase E1 component: aceE; dihydrolipoyl dehydrogenase: lpdA (ABDX87_14005), lpdA (ABDX87_24435); pyruvate dehydrogenase E2 component (dihydrolipoyllysine-residue acetyltransferase): aceF.
4) Enzyme N6-(dihydrolipoyl)lysine <=> Enzyme N6-(lipoyl)lysine. Enzyme N6-(dihydrolipoyl)lysine + NAD+ <=> Enzyme N6-(lipoyl)lysine + NADH + H+ (R07618, EC 1.8.1.4). Catalysed by dihydrolipoyl dehydrogenase: lpdA.

## Further reactions
Glycerone phosphate <=> D-Glyceraldehyde 3-phosphate. D-Glyceraldehyde 3-phosphate <=> Glycerone phosphate (R01015, EC 5.3.1.1). Catalysed by triosephosphate isomerase (TIM): tpiA (ABDX87_17775).
D-Glyceraldehyde 3-phosphate <=> 3-Phospho-D-glyceroyl phosphate. D-Glyceraldehyde 3-phosphate + Orthophosphate + NAD+ <=> 3-Phospho-D-glyceroyl phosphate + NADH + H+ (R01061, EC 1.2.1.12). Catalysed by glyceraldehyde 3-phosphate dehydrogenase (phosphorylating): ABDX87_23460.
Phosphoenolpyruvate => Pyruvate. ATP + Pyruvate <=> ADP + Phosphoenolpyruvate (R00200, EC 2.7.1.40). Catalysed by pyruvate kinase: pyk (ABDX87_08320).
Acetate => Acetyl-CoA. ATP + Acetate + CoA <=> AMP + Diphosphate + Acetyl-CoA (R00235, EC 6.2.1.1). Catalysed by acetyl-CoA synthetase: acs (ABDX87_10290), acs (ABDX87_21160).
D-Glucose 1-phosphate <=> alpha-D-Glucose 6-phosphate (R00959, EC 5.4.2.2). Catalysed by phosphoglucomutase: pgm (ABDX87_26870).

## Modules complete in this genome
Pyruvate oxidation, pyruvate => acetyl-CoA (M00307)
